Leukocyte transendothelial migration - Ailuropoda melanoleuca (giant panda)
KEGG pathway aml04670
Organism: Ailuropoda melanoleuca (giant panda) (Eukaryotes > Animals > Mammals > Carnivora)
Genes are placed on KEGG's reference pathway by orthology. The organism may not use every step.
Class: Organismal Systems > Immune system

Leukocyte migaration from the blood into tissues is vital for immune surveillance and inflammation. During this diapedesis of leukocytes, the leukocytes bind to endothelial cell adhesion molecules (CAM) and then migrate across the vascular endothelium. A leukocyte adherent to CAMs on the endothelial cells moves forward by leading-edge protrusion and retraction of its tail. In this process, alphaL /beta2 integrin activates through Vav1, RhoA, which subsequently activates the kinase p160ROCK. ROCK activation leads to MLC phosphorylation, resulting in retraction of the actin cytoskeleton. Moreover, Leukocytes activate endothelial cell signals that stimulate endothelial cell retraction during localized dissociation of the endothelial cell junctions. ICAM-1-mediated signals activate an endothelial cell calcium flux and PKC, which are required for ICAM-1 dependent leukocyte migration. VCAM-1 is involved in the opening of the "endothelial passage" through which leukocytes can extravasate. In this regard, VCAM-1 ligation induces NADPH oxidase activation and the production of reactive oxygen species (ROS) in a Rac-mediated manner, with subsequent activation of matrix metallopoteinases and loss of VE-cadherin-mediated adhesion.

## Interactions and regulation (reference wiring, genes placed by orthology)
* Key: -> activation, -| inhibition, => induced expression, =| repressed expression, --- binding, -+- dissociation, ..> indirect effect, -/- lost interaction, ... state change.
* RAPGEF4/RAPGEF3 -> RAP1A/RAP1B
* RAP1A/RAP1B -> the complex of ITGB1 + ITGA4; the complex of ITGAL + ITGB2; the complex of ITGAM + ITGB2
* the complex of ITGAL + ITGB2 -> VAV3/VAV2/VAV1
* the complex of ITGAL + ITGB2 ..> PTK2B
* VAV3/VAV2/VAV1 -> RHOA
* RHOA -> ROCK1/ROCK2
* ROCK1/ROCK2 -> MYL2 group (MYL2, MYL5, MYL7, MYL9, MYL10, MYL11, 100471142 [MYL12], 100472299 [MYL12])
* PTK2B ..> VAV3/VAV2/VAV1
* VAV3/VAV2/VAV1 -> RAC2; CDC42
* JAM3 --- the complex of ITGB2 + ITGAM
* F11R --- the complex of ITGB2 + ITGAL
* VCAM1 --- the complex of ITGB1 + ITGA4; MSN/EZR
* VCAM1 ..> PIK3CG group (PIK3CG, PIK3CB, PIK3CA, PIK3CD, PIK3R2, PIK3R1, PIK3R5, PIK3R3)
* MSN/EZR ..> ACTG1/100481739 [ACTB_G1]
* MSN/EZR --- ICAM1
* ICAM1 --- the complex of ITGAL + ITGB2
* ICAM1 -> PLCG1/PLCG2
* ICAM1 ..> RHOA
* RHOA ..> PTK2; PXN; BCAR1
* ROCK1/ROCK2 -> MYL2 group (phosphorylation)
* MYL2 group -> ACTG1/100481739 [ACTB_G1]
* ACTG1/100481739 [ACTB_G1] --- CTNNA1
* CTNNA1 --- CTNNB1
* THY1 --- the complex of ITGAM + ITGB2
* THY1 -| ARHGAP35/ARHGAP5
* ARHGAP35/ARHGAP5 -| RHOA
* CXCL12 --- CXCR4
* CXCR4 --- GNAI2/GNAI1
* CXCR4 ..> PTK2B
* GNAI2/GNAI1 -> PIK3CG group
* PIK3CG group -> ITK/TXK
* ITK/TXK -> VAV3/VAV2/VAV1
* JAM2 --- the complex of ITGB1 + ITGA4
* PECAM1 --- CTNNB1
* PECAM1 -+- PECAM1
* PRKCA/PRKCG/PRKCB ..> PTK2; PXN; BCAR1
* RAP1A/RAP1B -| RHOA; SIPA1
* RAP1A/RAP1B --- AFDN
* CLDN1 group (CLDN1, CLDN22, CLDN18, CLDN14, CLDN8, CLDN19, CLDN17, CLDN10, CLDN11, CLDN20, CLDN16, CLDN5, CLDN2, CLDN9, CLDN7, CLDN15, CLDN3, CLDN4, OCLN, ESAM) --- CLDN1 group
* CDH5 --- CTNND1; CTNNB1
* CDH5 -+- CDH5

## Genes
* JAM3 (100470171): junctional adhesion molecule C-like [K06785]
* ITGAM (100475340): integrin, alpha M (complement component 3 receptor 3 subunit) [K06461]
* ITGB2 (100484264): integrin beta-2-like [K06464]
* JAM2 (100467834): junctional adhesion molecule B-like [K06735]
* ITGA4 (100464670): integrin, alpha 4 (antigen CD49D, alpha 4 subunit of VLA-4 receptor) [K06483]
* ITGB1 (100482697): integrin beta-1-like [K05719]
* PECAM1 (100474217): platelet endothelial cell adhesion molecule-like [K06471]
* ITGAL (100464009): integrin, alpha L (antigen CD11A (p180), lymphocyte function-associated antigen 1; alpha polypeptide) [K05718]
* F11R (100463946): junctional adhesion molecule A-like [K06089]
* CDH5 (100481085): cadherin-5-like [K06533]
* CLDN1 (100479053): claudin-1-like [K06087]
* CLDN22 (100471002): claudin-22-like [K06087]
* CLDN18 (100469354): claudin-18-like [K06087]
* CLDN14 (100483672): claudin-14-like [K06087]
* CLDN8 (100463924): claudin-8-like [K06087]
* CLDN19 (100476175): claudin-19-like [K06087]
* CLDN17 (100464924): claudin-17-like [K06087]
* CLDN10 (100467658): claudin-10-like [K06087]
* CLDN11 (100474715): claudin-11-like [K06087]
* CLDN20 (100483466): claudin-20-like [K06087]
* CLDN16 (100470443): claudin-16-like [K06087]
* CLDN5 (100467921): claudin-5-like [K06087]
* CLDN2 (100464589): claudin-2-like [K06087]
* CLDN9 (100475930): claudin-9-like [K06087]
* CLDN7 (100481018): claudin-7-like [K06087]
* CLDN15 (100468457): claudin-15-like [K06087]
* CLDN3 (100467755): claudin-3-like [K06087]
* CLDN4 (100468008): claudin-4-like [K06087]
* OCLN (100464895): occludin-like [K06088]
* ESAM (100466105): endothelial cell-selective adhesion molecule-like [K06787]
* VCAM1 (100480380): vascular cell adhesion protein 1-like [K06527]
* EZR (100484241): ezrin-like [K08007]
* MSN (100476355): moesin [K05763]
* 100481739: actin [K05692]
* ACTG1 (100466132): actin [K05692]
* PIK3CG (100470322): phosphatidylinositol-4 [K00922; EC 2.7.1.153]
* PIK3CB (100463775): phosphatidylinositol-4,5-bisphosphate 3-kinase, catalytic subunit beta [K00922; EC 2.7.1.153]
* PIK3CA (100479294): phosphatidylinositol-4 [K00922; EC 2.7.1.153]
* PIK3CD (100479580): phosphatidylinositol-4 [K00922; EC 2.7.1.153]
* PIK3R2 (100475291): phosphatidylinositol 3-kinase regulatory subunit beta-like [K02649]
* PIK3R1 (100483828): phosphatidylinositol 3-kinase regulatory subunit alpha-like [K02649]
* PIK3R5 (100477067): phosphoinositide 3-kinase regulatory subunit 5-like [K02649]
* PIK3R3 (100467916): phosphatidylinositol 3-kinase regulatory subunit gamma-like [K02649]
* CYBB (100468223): cytochrome b-245 heavy chain-like [K21421; EC 1.-.-.-]
* NOX1 (100470141): NADPH oxidase 1 [K08008]
* NOX3 (100483713): NADPH oxidase 3 [K08008, K21422; EC 1.6.3.-]
* CYBA (100482979): cytochrome b-245 light chain-like [K08009]
* NCF2 (100476832): neutrophil cytosol factor 2-like [K08010]
* NCF1 (100472606): neutrophil cytosol factor 1-like [K08011]
* NCF4 (100468228): neutrophil cytosol factor 4-like [K08012]
* CTNNB1 (100477834): catenin beta-1-like [K02105]
* CTNND1 (100473280): catenin (cadherin-associated protein), delta 1 [K05690]
* CTNNA1 (100483944): catenin (cadherin-associated protein), alpha 1, 102kDa [K05691]
* PTPN11 (100468867): protein tyrosine phosphatase, non-receptor type 11 [K07293; EC 3.1.3.48]
* MMP2 (100476183): matrix metallopeptidase 2 (gelatinase A, 72kDa gelatinase, 72kDa type IV collagenase) [K01398; EC 3.4.24.24]
* MMP9 (100475429): matrix metalloproteinase-9-like [K01403; EC 3.4.24.35]
* MAPK13 (100465223): mitogen-activated protein kinase 13-like [K04441; EC 2.7.11.24]
* MAPK14 (100465476): mitogen-activated protein kinase 14-like [K04441; EC 2.7.11.24]
* MAPK12 (100480235): mitogen-activated protein kinase 12-like [K04441; EC 2.7.11.24]
* MAPK11 (100480483): mitogen-activated protein kinase 11-like [K04441; EC 2.7.11.24]
* ICAM1 (100476475): intercellular adhesion molecule 1-like [K06490]
* PLCG1 (100480586): 1-phosphatidylinositol-4 [K01116; EC 3.1.4.11]
* PLCG2 (100481994): phospholipase C, gamma 2 (phosphatidylinositol-specific) [K05859; EC 3.1.4.11]
* PRKCA (100477326): protein kinase C alpha type-like [K02677; EC 2.7.11.13]
* PRKCG (100484719): protein kinase C gamma type-like [K02677, K19663; EC 2.7.11.13, 2.7.11.13]
* PRKCB (100478007): protein kinase C beta type-like [K02677, K19662; EC 2.7.11.13, 2.7.11.13]
* PTK2 (100464496): focal adhesion kinase 1-like [K05725; EC 2.7.10.2]
* PXN (100474505): paxillin [K05760]
* BCAR1 (100479448): breast cancer anti-estrogen resistance protein 1-like [K05726]
* THY1 (100465131): thy-1 membrane glycoprotein-like [K06514]
* ARHGAP35 (100470620): glucocorticoid receptor DNA-binding factor 1-like [K05732]
* ARHGAP5 (100471100): Rho GTPase activating protein 5 [K13709]
* RHOA (100476723): transforming protein RhoA-like [K04513]
* ROCK1 (100474469): rho-associated protein kinase 1-like [K04514; EC 2.7.11.39]
* ROCK2 (100466003): rho-associated protein kinase 2-like [K04514, K17388; EC 2.7.11.39, 2.7.11.39]
* MYL2 (100483724): myosin regulatory light chain 2 [K10351]
* MYL5 (100480867): myosin light chain 5-like [K12753]
* MYL7 (100475493): myosin regulatory light chain 2 [K12754]
* MYL9 (100465571): myosin regulatory light polypeptide 9-like [K12755]
* MYL10 (100480951): myosin regulatory light chain 10-like [K12756]
* 100471142: myosin regulatory light chain 12B-like [K12757]
* 100472299: myosin regulatory light polypeptide 9-like [K12757]
* MYL11 (100480191): myosin regulatory light chain 2 [K12758]
* AFDN (100483095): myeloid/lymphoid or mixed-lineage leukemia (trithorax homolog, Drosophila); translocated to, 4 [K05702]
* RAP1A (100471801): ras-related protein Rap-1A-like [K04353]
* RAP1B (100480240): ras-related protein Rap-1b-like [K07836]
* SIPA1 (100480409): signal-induced proliferation-associated protein 1-like [K08013]
* ACTN1 (100472341): alpha-actinin-1-like [K05699]
* ACTN2 (100481134): actinin, alpha 2 [K05699]
* ACTN4 (100467263): alpha-actinin-4-like [K05699]
* ACTN3 (100481456): alpha-actinin-3-like [K05699]
* VCL (100476722): vinculin [K05700]
* CXCL12 (100482629): stromal cell-derived factor 1-like [K10031]
* CXCR4 (100468194): c-X-C chemokine receptor type 4-like [K04189]
* GNAI2 (100471767): guanine nucleotide binding protein (G protein), alpha inhibiting activity polypeptide 2 [K04630]
* GNAI1 (100484933): guanine nucleotide-binding protein G(i) subunit alpha-1-like [K04630]
* RAPGEF3 (100473947): Rap guanine nucleotide exchange factor (GEF) 3 [K08014]
* RAPGEF4 (100480097): Rap guanine nucleotide exchange factor (GEF) 4 [K04351]
* PTK2B (100478801): PTK2B protein tyrosine kinase 2 beta [K05871; EC 2.7.10.2]
* ITK (100475688): IL2-inducible T-cell kinase [K07363; EC 2.7.10.2]
* TXK (100464564): TXK tyrosine kinase [K08016; EC 2.7.10.2]
* VAV3 (100480126): vav 3 guanine nucleotide exchange factor [K05730]
* VAV2 (100480092): vav 2 guanine nucleotide exchange factor [K05730]
* VAV1 (100476091): proto-oncogene vav-like [K05730]
* RAC2 (100469737): ras-related C3 botulinum toxin substrate 2-like [K07860]
* CDC42 (100465076): cell division control protein 42 homolog [K04393]
* RHOH (100469792): rho-related GTP-binding protein RhoH-like [K07873]

## Compounds on the reference map, across all species
Hydrogen peroxide; Calcium cation; 3',5'-Cyclic AMP; 1-Phosphatidyl-D-myo-inositol 4,5-bisphosphate

## Related pathways
* Cell adhesion molecules; Regulation of actin cytoskeleton
